Organism: Homo sapiens

Predicted complexes listed under this subunit:
1. KCNB1, [this subunit], MMP19 [hu.MAP3]

Subunit: SYNE1